L-histidine biosynthesis in Sulfurimonas crateris

Class: Amino-acid biosynthesis. Proteins placed by automatic annotation (unreviewed entries).

Sub-pathway: L-histidine from 5-phospho-alpha-D-ribose 1-diphosphate
Step 1 of 9: ATP phosphoribosyltransferase (EC 2.4.2.17). Genes: hisG (FCU45_03480, A0A4U2Z7U6)
  1-(5-phospho-beta-D-ribosyl)-ATP + diphosphate = 5-phospho-alpha-D-ribose 1-diphosphate + ATP [RHEA:18473]
Step 3 of 9: phosphoribosyl-AMP cyclohydrolase (EC 3.5.4.19); phosphoribosyl-ATP diphosphatase (EC 3.6.1.31). Genes: hisI (FCU45_10060, A0A4U2Z4R3)
  1-(5-phospho-beta-D-ribosyl)-5'-AMP + H2O = 1-(5-phospho-beta-D-ribosyl)-5-[(5-phospho-beta-D-ribosylamino)methylideneamino]imidazole-4-carboxamide [RHEA:20049]
  1-(5-phospho-beta-D-ribosyl)-ATP + H2O = 1-(5-phospho-beta-D-ribosyl)-5'-AMP + diphosphate + H(+) [RHEA:22828]
Step 4 of 9: 1-(5-phosphoribosyl)-5-[(5-phosphoribosylamino)methylideneamino]imidazole-4-carboxamide isomerase (EC 5.3.1.16). Genes: hisA (FCU45_08605, A0A4U2Z6B4)
  1-(5-phospho-beta-D-ribosyl)-5-[(5-phospho-beta-D-ribosylamino)methylideneamino]imidazole-4-carboxamide = 5-[(5-phospho-1-deoxy-D-ribulos-1-ylimino)methylamino]-1-(5-phospho-beta-D-ribosyl)imidazole-4-carboxamide [RHEA:15469]
Step 5 of 9: imidazole glycerol-phosphate synthase (EC 4.3.2.10). Genes: hisF (FCU45_00200, A0A4U2Z958)
  5-[(5-phospho-1-deoxy-D-ribulos-1-ylimino)methylamino]-1-(5-phospho-beta-D-ribosyl)imidazole-4-carboxamide + L-glutamine = D-erythro-1-(imidazol-4-yl)glycerol 3-phosphate + 5-amino-1-(5-phospho-beta-D-ribosyl)imidazole-4-carboxamide + L-glutamate + H(+) [RHEA:24793]
Step 5 of 9: imidazole glycerol-phosphate synthase (EC 4.3.2.10); glutaminase (EC 3.5.1.2). Genes: hisH (FCU45_08610, A0A4V5TR96)
  5-[(5-phospho-1-deoxy-D-ribulos-1-ylimino)methylamino]-1-(5-phospho-beta-D-ribosyl)imidazole-4-carboxamide + L-glutamine = D-erythro-1-(imidazol-4-yl)glycerol 3-phosphate + 5-amino-1-(5-phospho-beta-D-ribosyl)imidazole-4-carboxamide + L-glutamate + H(+) [RHEA:24793]
  L-glutamine + H2O = L-glutamate + NH4(+) [RHEA:15889]
Step 6 of 9: imidazoleglycerol-phosphate dehydratase (EC 4.2.1.19). Genes: hisB (FCU45_04335, A0A4U2Z6A0)
  D-erythro-1-(imidazol-4-yl)glycerol 3-phosphate = 3-(imidazol-4-yl)-2-oxopropyl phosphate + H2O [RHEA:11040]
Step 7 of 9: histidinol-phosphate transaminase (EC 2.6.1.9). Genes: hisC (FCU45_10980, A0A4U2Z399)
  L-histidinol phosphate + 2-oxoglutarate = 3-(imidazol-4-yl)-2-oxopropyl phosphate + L-glutamate [RHEA:23744]
Step 8 of 9: histidinol-phosphatase (EC 3.1.3.15). Genes: FCU45_10105 (A0A4U2Z4L6)
  L-histidinol phosphate + H2O = L-histidinol + phosphate [RHEA:14465]
Step 9 of 9: histidinol dehydrogenase (EC 1.1.1.23). Genes: hisD (FCU45_11100, A0A4U2Z2A7)
  L-histidinol + 2 NAD(+) + H2O = L-histidine + 2 NADH + 3 H(+) [RHEA:20641]
